Pentose phosphate pathway in Centipeda timonae
Subsystem of 2754044.3 (emmamglass/ProbioticsAndWomensHealth), a genome-scale metabolic model of Centipeda timonae. It holds 16 reactions and 29 genes.
The model file names no subsystems; reactions are grouped by the subsystem or pathway that their identifiers have in BiGG, VMH, KEGG or MetaCyc, so a group may be only a fragment of its pathway.
The model names genes by KEGG entries, such as selt:BCS37_00480. These are probably homologs, not this organism's own genes.

- ATP + Glycerate <-> 2-Phospho-D-glycerate + ADP + H+ in the cytosol. ATP:(R)-glycerate 2-phosphotransferase (EC 2.7.1.-, 2.7.1.165, 2.7.1.31), encoded by selt:BCS37_00480.
- Ribose 1-phosphate <-> alpha-D-Ribose 5-phosphate in the cytosol. Phosphoglucomutase (EC 5.4.2.2, 5.4.2.7), encoded by selt:BCS37_09645 or salx:SALLE_v1c03860.
- D-Xylulose5-phosphate + alpha-D-Ribose 5-phosphate <-> Glyceraldehyde3-phosphate + Sedoheptulose7-phosphate in the cytosol. Transketolase (EC 2.2.1.1), encoded by sele:ADJ74_01365 or selt:BCS37_00450 or tmt:Tmath_1823 or pfac:PFJ30894_01735 or selt:BCS37_05095 or cbe:Cbei_0225 or apv:Apar_0129 or selt:BCS37_00445 or selt:BCS37_05090.
- D-Xylulose5-phosphate + D-Erythrose4-phosphate <-> 6-O-phosphonato-beta-D-fructofuranose + Glyceraldehyde3-phosphate in the cytosol. D-Fructose 6-phosphate:D-glyceraldehyde-3-phosphate glycolaldehyde transferase (EC 2.2.1.1), encoded by sele:ADJ74_01365 or selt:BCS37_00450 or tmt:Tmath_1823 or pfac:PFJ30894_01735 or selt:BCS37_05095 or cbe:Cbei_0225 or apv:Apar_0129 or selt:BCS37_00445 or selt:BCS37_05090.
- Glyceraldehyde3-phosphate + Sedoheptulose7-phosphate <-> D-fructose-6-phosphate + D-Erythrose4-phosphate in the cytosol. Transaldolase (EC 2.2.1.2), encoded by selt:BCS37_04585.
- 2-Keto-3-deoxy-6-phosphogluconate <-> Pyruvate + Glyceraldehyde3-phosphate in the cytosol. 2-Dehydro-3-Deoxy-D-Gluconate-6-Phosphate D-Glyceraldehyde-3-Phosphate-Lyase (EC 4.1.2.-, 4.1.2.14), encoded by selt:BCS37_00170.
- deoxyribose-5-phosphate <-> Acetaldehyde + Glyceraldehyde3-phosphate in the cytosol. 2-Deoxy-D-Ribose-5-Phosphate Acetaldehyde-Lyase (D-Glyceraldehyde-3-Phosphate-Forming) (EC 4.1.2.4), encoded by selt:BCS37_05605.
- deoxyribose-1-phosphate <-> deoxyribose-5-phosphate in the cytosol. 2-Deoxy-D-ribose 1-phosphate 1,5-phosphomutase (EC 5.4.2.7), encoded by selt:BCS37_09645.
- ADP + H+ + deoxyribose-5-phosphate <-> Thyminose + ATP in the cytosol. Deoxyribokinase (EC 2.7.1.15), encoded by pam:PANA_0543 or mbj:KQ51_01759.
- D-Ribose + ATP <-> ADP + H+ + ribose-5-phosphate in the cytosol. Ribokinase (EC 2.7.1.15), encoded by pam:PANA_0543 or mbj:KQ51_01759.
- ribose-5-phosphate <-> D-Ribulose5-phosphate in the cytosol. 5-phosphoribose isomerase (EC 5.3.1.6), encoded by selt:BCS37_08000 or selt:BCS37_02870 or pcay:FRD00_24375.
- D-Ribulose5-phosphate <-> D-Xylulose5-phosphate in the cytosol. Erythrose-4-Phosphate Epimerase (EC 5.1.3.1), encoded by selt:BCS37_04395 or selo:AXE86_02690.
- 6-Phospho-D-gluconate + NADP <-> NADPH + CO2 + D-Ribulose5-phosphate in the cytosol. Phosphogluconate Dehydrogenase (Decarboxylating) (EC 1.1.1.351, 1.1.1.44), encoded by mkr:MKOR_00050 or selt:BCS37_10120 or snu:SPNA45_01674.
- ATP + ribose-5-phosphate <-> AMP + H+ + PRPP in the cytosol. 5-phosphoribose pyrophosphorylase (EC 2.7.6.1), encoded by selt:BCS37_07660 or harc:HARCEL1_00630.
- ATP + 2-keto-3-deoxygluconate <-> 2-Dehydro-3-deoxy-D-galactonate 6-phosphate + ADP + H+ in the cytosol. ATP:2-dehydro-3-deoxy-D-gluconate 6-phosphotransferase (EC 2.7.1.45), encoded by selt:BCS37_00175.
- GLCN + ATP <-> ADP + H+ + 6-Phospho-D-gluconate in the cytosol. Gluconokinase (EC 2.7.1.12), encoded by selt:BCS37_10140.